Organism: Caldimonas caldifontis. Proteins placed by automatic annotation (unreviewed entries).

Sub-pathway: AMP from ADP
Step 1 of 1: adenylate kinase (EC 2.7.4.3). Genes: adk (C1704_11575, A0A2S5STA1)
  AMP + ATP = 2 ADP [RHEA:12973]

Sub-pathway: AMP from adenine
Step 1 of 1: adenine phosphoribosyltransferase (EC 2.4.2.7). Genes: apt (C1704_04385, A0A2S5SXC1)
  AMP + diphosphate = 5-phospho-alpha-D-ribose 1-diphosphate + adenine [RHEA:16609]

Pathway: AMP biosynthesis via salvage pathway (purine metabolism) in Caldimonas caldifontis.
